# SSPN
Organism: Homo sapiens
Evidence: text mining, prediction, high-throughput screens or automatic expansion of pathway diagrams; not curated as such by hand
Identifier: Q14714
Protein name: Sarcospan

Text-mined or predicted regulation:
Transcription factors without a cited paper, each regulates transcription of SSPN: BACH1, EOMES, GRHL2, KLF6, NR1H2, SPIB [ReMap, DoRothEA confidence D]; CEBPA, CTCF, EGR1, FOS, FOXA1, GATA2, GATA3, HNF4A, STAT1, TAL1, TFAP2C, VDR [PAZAR, DoRothEA confidence D]; ESR1, MITF [ARACNe-GTEx, PAZAR, DoRothEA confidence D]